# Glrx5
Organism: Mus musculus (translated from human by orthology)
Evidence: text mining, prediction, high-throughput screens or automatic expansion of pathway diagrams; not curated as such by hand
Identifier: Q80Y14
Protein name: Glutaredoxin-related protein 5, mitochondrial

Text-mined or predicted regulation:
1. Transcription factors without a cited paper, each regulates transcription of Glrx5: Atf7, Cebpz, Foxk2, Gm28047, Mnt, Rfx1, Srebf1 [ReMap, DoRothEA confidence D]; Cebpa, Ctcf, E2f1, Esr1, Foxa1, Gata2, Gata3, Hnf4a, Prdm14, Tfap2c [PAZAR, DoRothEA confidence D]; Fos [ENCODE-proximal, PAZAR, DoRothEA confidence D]; Gata1, Nfya, Nfyb, Sp1 [ENCODE-proximal]; Mxi1 [HOCOMOCO, ReMap, DoRothEA confidence C]